Glycine, serine, alanine, and threonine metabolism in Sphingobium baderi DE 13
Subsystem of EMBL GEMs Sphingobium baderi DE 13, a genome-scale metabolic model of Sphingobium baderi DE 13. It holds 3 reactions and 2 genes.
The model file names no subsystems; reactions are grouped by the subsystem or pathway that their identifiers have in BiGG, VMH, KEGG or MetaCyc, so a group may be only a fragment of its pathway.

reaction | equation | compartment | EC | gene rule | PMID
HSDx | L-Homoserine + NAD+ <-> L-Aspartate 4-semialdehyde + H+ + NADH | cytosol | 1.1.1.3 | WP_062060922.1 | -
L-allo-Threonine Aldolase | L-Allo-threonine -> Acetaldehyde + Glycine | cytosol | 4.1.2.5 | WP_062068390.1 | -
Threonine aldolase | L-Threonine -> Acetaldehyde + Glycine | cytosol | 4.1.2.5 | WP_062068390.1 | -